MapMan bin: Multi-process regulation > Rop-GTPase regulatory system > RopGEF guanine nucleotide exchange factor activities > exchange factor (PRONE)
Species: Aegilops tauschii
Database: MapMan bin assignment (PLAZA 5.0)
Identifier: 27.4.3.1
Parent bin: Multi-process regulation > Rop-GTPase regulatory system > RopGEF guanine nucleotide exchange factor activities

Genes assigned to this bin (11):
AET1Gv20943000, AET2Gv20905500, AET1Gv20674600, AET3Gv20700700, AET6Gv20978600, AET6Gv20687500, AET3Gv20648200, AET1Gv20529600, AET5Gv20786300, AET3Gv20818800, AET6Gv20539300
